Glycogen biosynthesis in Castor canadensis

Class: Glycan biosynthesis. Proteins placed by automatic annotation (unreviewed entries).

Member: glycogen(starch) synthase (EC 2.4.1.11). Genes: Gys2 (A0A250YKS8), Gys1 (A0A250YL81)
  [(1->4)-alpha-D-glucosyl](n) + UDP-alpha-D-glucose = [(1->4)-alpha-D-glucosyl](n+1) + UDP + H(+) [RHEA:18549]
Member: UTP--glucose-1-phosphate uridylyltransferase (EC 2.7.7.9). Genes: Ugp2 (A0A250YIZ9)
  alpha-D-glucose 1-phosphate + UTP + H(+) = UDP-alpha-D-glucose + diphosphate [RHEA:19889]
